# Lpin1
Organism: Mus musculus (translated from human by orthology)
Modification: phosphorylation
Evidence: text mining, prediction, high-throughput screens or automatic expansion of pathway diagrams; not curated as such by hand; the effect may be indirect

Proteins and sites reported downstream:
- Hdac5: Ser250 [REACH; PMID 30511745]